# Predicted complex CPLANE2-FUZ-HPS1-HUWE1 and others
Organism: Homo sapiens
Complex Portal accession: CPX-11131

Components:
WDPCP (WD repeat-containing and planar cell polarity effector protein fritz homolog, UniProt O95876)
HUWE1 (E3 ubiquitin-protein ligase HUWE1, UniProt Q7Z6Z7)
HPS1 (BLOC-3 complex member HPS1, UniProt Q92902)
FUZ (Protein fuzzy homolog, UniProt Q9BT04)
CPLANE2 (Ciliogenesis and planar polarity effector 2, UniProt Q9BU20)
INTU (Protein inturned, UniProt Q9ULD6)

hu.MAP: huMAP3_13407.1
Evidence: machine learning method evidence used in automatic assertion (ECO:0008004)